One subsystem of EMBL GEMs Haematobacter massiliensis CCUG 47968, a genome-scale metabolic model of Haematobacter massiliensis CCUG 47968: 4 reactions and 5 genes.
The model file names no subsystems; reactions are grouped by the subsystem or pathway that their identifiers have in BiGG, VMH, KEGG or MetaCyc, so a group may be only a fragment of its pathway.

reaction | equation | compartment | EC | gene rule | PMID
Adenylate kinase (Inorganic triphosphate) | AMP + Inorganic triphosphate <-> ADP + Diphosphate | cytosol | 2.7.4.3 | WP_035707562.1 or WP_035714250.1 | -
CMP deaminase | CMP + H+ + H2O -> Ammonium + UMP | cytosol | 3.5.4.12 | WP_084684062.1 | -
CTP synthase  NH3 | ATP + Ammonium + UTP -> ADP + CTP + 2 H+ + Phosphate | cytosol | 6.3.4.2 | WP_035706422.1 | -
5-Methylcytosine aminohydrolase | H+ + H2O + 5-Methylcytosine <-> Ammonium + Thymine | cytosol | 3.5.4.1 | WP_035713729.1 | -

Genes: WP_035707562.1, WP_035714250.1, WP_084684062.1, WP_035706422.1, WP_035713729.1

Subsystem: Nucleotide Metabolism